MapMan bin: RNA processing > RNA surveillance > exosome complex > associated co-factor activities > exoribonuclease (Dis3/RRP44)
Species: Tripterygium wilfordii
Database: MapMan bin assignment (PLAZA 5.0)
Identifier: 16.4.1.2.2
Parent bin: RNA processing > RNA surveillance > exosome complex > associated co-factor activities

Genes assigned to this bin (1):
- TWI73G1258
